L-histidine degradation into L-glutamate in Natranaerobius thermophilus JW/NM-WN-LF

Class: Amino-acid degradation. Proteins placed by automatic annotation (unreviewed entries).

Sub-pathway: N-formimidoyl-L-glutamate from L-histidine
Step 3 of 3: imidazolonepropionase (EC 3.5.2.7). Genes: hutI (Nther_2817, B2A3D6)
  4-imidazolone-5-propanoate + H2O = N-formimidoyl-L-glutamate [RHEA:23660]

Not placed at a step:
Other members. Genes: Nther_2818 (B2A3D7)
